Organism: Stagnimonas aquatica. Proteins placed by automatic annotation (unreviewed entries).

Sub-pathway: (S)-tetrahydrodipicolinate from L-aspartate
Step 1 of 4: aspartate kinase (EC 2.7.2.4). Genes: ED208_12345 (A0A3N0VA26)
  L-aspartate + ATP = 4-phospho-L-aspartate + ADP [RHEA:23776]
Step 2 of 4: aspartate-semialdehyde dehydrogenase (EC 1.2.1.11). Genes: asd (ED208_16620, A0A3N0UZE0)
  L-aspartate 4-semialdehyde + phosphate + NADP(+) = 4-phospho-L-aspartate + NADPH + H(+) [RHEA:24284]
Step 3 of 4: 4-hydroxy-tetrahydrodipicolinate synthase (EC 4.3.3.7). Genes: dapA (ED208_10370, A0A3N0VB72)
  L-aspartate 4-semialdehyde + pyruvate = (2S,4S)-4-hydroxy-2,3,4,5-tetrahydrodipicolinate + H2O + H(+) [RHEA:34171]
Step 4 of 4: 4-hydroxy-tetrahydrodipicolinate reductase (EC 1.17.1.8). Genes: dapB (ED208_07835, A0A3N0VE02)
  (S)-2,3,4,5-tetrahydrodipicolinate + NADP(+) + H2O = (2S,4S)-4-hydroxy-2,3,4,5-tetrahydrodipicolinate + NADPH + H(+) [RHEA:35331]
  (S)-2,3,4,5-tetrahydrodipicolinate + NAD(+) + H2O = (2S,4S)-4-hydroxy-2,3,4,5-tetrahydrodipicolinate + NADH + H(+) [RHEA:35323]

Sub-pathway: LL-2,6-diaminopimelate from (S)-tetrahydrodipicolinate (succinylase route)
Step 1 of 3: 2,3,4,5-tetrahydropyridine-2,6-dicarboxylate N-succinyltransferase (EC 2.3.1.117). Genes: dapD (ED208_08450, A0A3N0VDY7)
  (S)-2,3,4,5-tetrahydrodipicolinate + succinyl-CoA + H2O = (S)-2-succinylamino-6-oxoheptanedioate + CoA [RHEA:17325]
Step 3 of 3: succinyl-diaminopimelate desuccinylase (EC 3.5.1.18). Genes: dapE (ED208_08440, A0A3N0VE71)
  N-succinyl-(2S,6S)-2,6-diaminopimelate + H2O = (2S,6S)-2,6-diaminopimelate + succinate [RHEA:22608]

Sub-pathway: DL-2,6-diaminopimelate from LL-2,6-diaminopimelate
Step 1 of 1: diaminopimelate epimerase (EC 5.1.1.7). Genes: dapF (ED208_00425, A0A3N0VK20)
  (2S,6S)-2,6-diaminopimelate = meso-2,6-diaminopimelate [RHEA:15393]

Sub-pathway: L-lysine from DL-2,6-diaminopimelate
Step 1 of 1: diaminopimelate decarboxylase (EC 4.1.1.20). Genes: lysA (ED208_04485, A0A3N0VLW3)
  meso-2,6-diaminopimelate + H(+) = L-lysine + CO2 [RHEA:15101]

Pathway: L-lysine biosynthesis via DAP pathway (amino-acid biosynthesis) in Stagnimonas aquatica.
